Photobacterium_phosphoreum_S17_bc13_testmultiplegenomes (TheMEMOLab/SalmonMicrobialGenomeAtlas_SMGA): Fatty acid synthesis
Organism: Photobacterium phosphoreum
83 reactions and 24 genes.

1. 10-methyl-3-hydroxy-dodecanoyl-ACP hydro-lyase
   10-methyl-3-hydroxy-dodecanoyl-ACP => 10-methyl-trans-dodec-2-enoyl-ACP + H2O  (cytosol)
   Genes: Photobacterium_phosphoreum_S17_bc13__testmultiplegenomes.RAST.CDS.1441 or Photobacterium_phosphoreum_S17_bc13__testmultiplegenomes.RAST.CDS.505

2. 11-methyl-3-hydroxy-dodecanoyl-ACP hydro-lyase
   11-methyl-3-hydroxy-dodecanoyl-ACP => 11-methyl-trans-dodec-2-enoyl-ACP + H2O  (cytosol)
   Genes: Photobacterium_phosphoreum_S17_bc13__testmultiplegenomes.RAST.CDS.505 or Photobacterium_phosphoreum_S17_bc13__testmultiplegenomes.RAST.CDS.1441

3. 3-hydroxyacyl-[acyl-carrier-protein] dehydratase (n-C12:1), EC 4.2.1.61
   (R)-3-hydroxy-cis-dodec-5-enoyl-[acyl-carrier protein] => H2O + trans-3-cis-5-dodecenoyl-[acyl-carrier protein]  (cytosol)
   Genes: Photobacterium_phosphoreum_S17_bc13__testmultiplegenomes.RAST.CDS.505 or Photobacterium_phosphoreum_S17_bc13__testmultiplegenomes.RAST.CDS.1441

4. 12-methyl-3-hydroxy-tetra-decanoyl-ACP hydro-lyase
   12-methyl-3-hydroxy-tetra-decanoyl-ACP => 12-methyl-trans-tetra-dec-2-enoyl-ACP + H2O  (cytosol)
   Genes: Photobacterium_phosphoreum_S17_bc13__testmultiplegenomes.RAST.CDS.505

5. 13-methyl-3-hydroxy-tetra-decanoyl-ACP hydro-lyase
   13-methyl-3-hydroxy-tetra-decanoyl-ACP => 13-methyl-trans-tetra-dec-2-enoyl-ACP + H2O  (cytosol)
   Genes: Photobacterium_phosphoreum_S17_bc13__testmultiplegenomes.RAST.CDS.505

6. 3-hydroxyacyl-[acyl-carrier-protein] dehydratase (n-C14:1), EC 4.2.1.61
   (R)-3-hydroxy-cis-myristol-7-eoyl-[acyl-carrier protein] => H2O + trans-3-cis-7-myristoleoyl-[acyl-carrier protein]  (cytosol)
   Genes: Photobacterium_phosphoreum_S17_bc13__testmultiplegenomes.RAST.CDS.1441 or Photobacterium_phosphoreum_S17_bc13__testmultiplegenomes.RAST.CDS.505

7. 14-methyl-3-hydroxy-hexa-decanoyl-ACP hydro-lyase
   14-methyl-3-hydroxy-hexa-decanoyl-ACP => 14-methyl-trans-hexa-dec-2-enoyl-ACP + H2O  (cytosol)
   Genes: Photobacterium_phosphoreum_S17_bc13__testmultiplegenomes.RAST.CDS.1441 or Photobacterium_phosphoreum_S17_bc13__testmultiplegenomes.RAST.CDS.505

8. 15-methyl-3-hydroxy-hexa-decanoyl-ACP hydro-lyase
   15-methyl-3-hydroxy-hexa-decanoyl-ACP => 15-methyl-trans-hexa-dec-2-enoyl-ACP + H2O  (cytosol)
   Genes: Photobacterium_phosphoreum_S17_bc13__testmultiplegenomes.RAST.CDS.505 or Photobacterium_phosphoreum_S17_bc13__testmultiplegenomes.RAST.CDS.1441

9. 3-hydroxyacyl-[acyl-carrier-protein] dehydratase (n-C16:1), EC 4.2.1.61
   (R)-3-hydroxy-cis-palm-9-eoyl-[acyl-carrier protein] => H2O + trans-3-cis-9-palmitoleoyl-[acyl-carrier protein]  (cytosol)
   Genes: Photobacterium_phosphoreum_S17_bc13__testmultiplegenomes.RAST.CDS.505

10. 3-hydroxyacyl-[acyl-carrier-protein] dehydratase (n-C18:1), EC 4.2.1.61
   (R)-3-hydroxy-cis-vacc-11-enoyl-[acyl-carrier protein] => H2O + trans-3-cis-11-vacceoyl-[acyl-carrier protein]  (cytosol)
   Genes: Photobacterium_phosphoreum_S17_bc13__testmultiplegenomes.RAST.CDS.505

11. 4-methyl-3-hydroxy-hexanoyl-ACP hydro-lyase
   4-methyl-3-hydroxy-hexanoyl-ACP => 4-methyl-trans-hex-2-enoyl-ACP + H2O  (cytosol)
   Genes: Photobacterium_phosphoreum_S17_bc13__testmultiplegenomes.RAST.CDS.1441 or Photobacterium_phosphoreum_S17_bc13__testmultiplegenomes.RAST.CDS.505

12. 5-methyl-3-hydroxy-hexanoyl-ACP hydro-lyase
   5-methyl-3-hydroxy-hexanoyl-ACP => 5-methyl-trans-hex-2-enoyl-ACP + H2O  (cytosol)
   Genes: Photobacterium_phosphoreum_S17_bc13__testmultiplegenomes.RAST.CDS.1441 or Photobacterium_phosphoreum_S17_bc13__testmultiplegenomes.RAST.CDS.505

13. 6-methyl-3-hydroxy-octanoyl-ACP hydro-lyase
   6-methyl-3-hydroxy-octanoyl-ACP => 6-methyl-trans-oct-2-enoyl-ACP + H2O  (cytosol)
   Genes: Photobacterium_phosphoreum_S17_bc13__testmultiplegenomes.RAST.CDS.505

14. 7-methyl-3-hydroxy-octanoyl-ACP hydro-lyase
   7-methyl-3-hydroxy-octanoyl-ACP => 7-methyl-trans-oct-2-enoyl-ACP + H2O  (cytosol)
   Genes: Photobacterium_phosphoreum_S17_bc13__testmultiplegenomes.RAST.CDS.1441 or Photobacterium_phosphoreum_S17_bc13__testmultiplegenomes.RAST.CDS.505

15. 8-methyl-3-hydroxy-decanoyl-ACP hydro-lyase
   8-methyl-3-hydroxy-decanoyl-ACP => 8-methyl-trans-dec-2-enoyl-ACP + H2O  (cytosol)
   Genes: Photobacterium_phosphoreum_S17_bc13__testmultiplegenomes.RAST.CDS.505

16. 9-methyl-3-hydroxy-decanoyl-ACP hydro-lyase
   9-methyl-3-hydroxy-decanoyl-ACP => 9-methyl-trans-dec-2-enoyl-ACP + H2O  (cytosol)
   Genes: Photobacterium_phosphoreum_S17_bc13__testmultiplegenomes.RAST.CDS.505

17. acyl-CoA dehydrogenase (hexanoyl-CoA), EC 1.3.99.3
   FAD + Hexanoyl-CoA (n-C6:0CoA) <=> FADH2 + trans-Hex-2-enoyl-CoA  (cytosol)
   Genes: Photobacterium_phosphoreum_S17_bc13__testmultiplegenomes.RAST.CDS.28 or Photobacterium_phosphoreum_S17_bc13__testmultiplegenomes.RAST.CDS.1415

18. 3-hydroxyacyl-CoA dehydratase (3-hydroxyhexanoyl-CoA), EC 4.2.1.17, 4.2.1.74
   (S)-3-Hydroxyhexanoyl-CoA <=> H2O + trans-Hex-2-enoyl-CoA  (cytosol)
   Genes: Photobacterium_phosphoreum_S17_bc13__testmultiplegenomes.RAST.CDS.2814 or Photobacterium_phosphoreum_S17_bc13__testmultiplegenomes.RAST.CDS.2002

19. acyl-CoA dehydrogenase (octanoyl-CoA), EC 1.3.3.6, 1.3.8.7, 1.3.8.8
   FAD + Octanoyl-CoA (n-C8:0CoA) <=> FADH2 + trans-Oct-2-enoyl-CoA  (cytosol)
   Genes: Photobacterium_phosphoreum_S17_bc13__testmultiplegenomes.RAST.CDS.28 or Photobacterium_phosphoreum_S17_bc13__testmultiplegenomes.RAST.CDS.1415

20. 3-hydroxyacyl-CoA dehydratase (3-hydroxyoctanoyl-CoA), EC 4.2.1.17, 4.2.1.74
   (S)-3-Hydroxyoctanoyl-CoA <=> H2O + trans-Oct-2-enoyl-CoA  (cytosol)
   Genes: Photobacterium_phosphoreum_S17_bc13__testmultiplegenomes.RAST.CDS.2002 or Photobacterium_phosphoreum_S17_bc13__testmultiplegenomes.RAST.CDS.2814

21. acyl-CoA dehydrogenase (decanoyl-CoA), EC 1.3.99.3
   Decanoyl-CoA (n-C10:0CoA) + FAD <=> trans-Dec-2-enoyl-CoA + FADH2  (cytosol)
   Genes: Photobacterium_phosphoreum_S17_bc13__testmultiplegenomes.RAST.CDS.28 or Photobacterium_phosphoreum_S17_bc13__testmultiplegenomes.RAST.CDS.1415

22. 3-hydroxyacyl-CoA dehydratase (3-hydroxydecanoyl-CoA), EC 4.2.1.17, 4.2.1.74
   (S)-3-Hydroxydecanoyl-CoA <=> trans-Dec-2-enoyl-CoA + H2O  (cytosol)
   Genes: Photobacterium_phosphoreum_S17_bc13__testmultiplegenomes.RAST.CDS.2814 or Photobacterium_phosphoreum_S17_bc13__testmultiplegenomes.RAST.CDS.2002

23. acyl-CoA dehydrogenase (dodecanoyl-CoA), EC 1.3.3.6, 1.3.8.7, 1.3.8.8
   Dodecanoyl-CoA (n-C12:0CoA) + FAD <=> trans-Dodec-2-enoyl-CoA + FADH2  (cytosol)
   Genes: Photobacterium_phosphoreum_S17_bc13__testmultiplegenomes.RAST.CDS.28

24. 3-hydroxyacyl-CoA dehydratase (3-hydroxydodecanoyl-CoA), EC 4.2.1.17, 4.2.1.74
   (S)-3-Hydroxydodecanoyl-CoA <=> trans-Dodec-2-enoyl-CoA + H2O  (cytosol)
   Genes: Photobacterium_phosphoreum_S17_bc13__testmultiplegenomes.RAST.CDS.2002 or Photobacterium_phosphoreum_S17_bc13__testmultiplegenomes.RAST.CDS.2814

25. 3-hydroxyacyl-CoA dehydratase (3-hydroxyisobutyryl-CoA), EC 4.2.1.17
   2-Methylprop-2-enoyl-CoA + H2O => (S)-3-Hydroxyisobutyryl-CoA  (cytosol)
   Genes: Photobacterium_phosphoreum_S17_bc13__testmultiplegenomes.RAST.CDS.2814 or Photobacterium_phosphoreum_S17_bc13__testmultiplegenomes.RAST.CDS.2002

26. 3-hydroxyacyl-CoA dehydratase (3-hydroxytetradecanoyl-CoA), EC 4.2.1.17, 4.2.1.74
   (S)-3-Hydroxytetradecanoyl-CoA <=> H2O + trans-Tetradec-2-enoyl-CoA  (cytosol)
   Genes: Photobacterium_phosphoreum_S17_bc13__testmultiplegenomes.RAST.CDS.2002 or Photobacterium_phosphoreum_S17_bc13__testmultiplegenomes.RAST.CDS.2814

27. acyl-CoA dehydrogenase (tetradecanoyl-CoA), EC 1.3.3.6, 1.3.8.7, 1.3.8.8
   FAD + Tetradecanoyl-CoA (n-C14:0CoA) <=> FADH2 + trans-Tetradec-2-enoyl-CoA  (cytosol)
   Genes: Photobacterium_phosphoreum_S17_bc13__testmultiplegenomes.RAST.CDS.28 or Photobacterium_phosphoreum_S17_bc13__testmultiplegenomes.RAST.CDS.1415

28. 3-hydroxyacyl-CoA dehydratase (3-hydroxyhexadecanoyl-CoA), EC 4.2.1.17, 4.2.1.74
   (S)-3-Hydroxyhexadecanoyl-CoA <=> H2O + trans-Hexadec-2-enoyl-CoA  (cytosol)
   Genes: Photobacterium_phosphoreum_S17_bc13__testmultiplegenomes.RAST.CDS.2814 or Photobacterium_phosphoreum_S17_bc13__testmultiplegenomes.RAST.CDS.2002

29. acyl-CoA dehydrogenase (hexadecanoyl-CoA), EC 1.3.3.6, 1.3.8.7, 1.3.8.8
   FAD + Palmitoyl-CoA (n-C16:0CoA) <=> FADH2 + trans-Hexadec-2-enoyl-CoA  (cytosol)
   Genes: Photobacterium_phosphoreum_S17_bc13__testmultiplegenomes.RAST.CDS.28 or Photobacterium_phosphoreum_S17_bc13__testmultiplegenomes.RAST.CDS.1415

30. 2-Methylprop-2-enoyl-CoA (2-Methylbut-2-enoyl-CoA)
   2-methylcrotonoyl-CoA(4-) + H2O <=> (2S,3S)-3-hydroxy-2-methylbutanoyl-CoA(4-)  (cytosol)
   Genes: Photobacterium_phosphoreum_S17_bc13__testmultiplegenomes.RAST.CDS.2002 or Photobacterium_phosphoreum_S17_bc13__testmultiplegenomes.RAST.CDS.2814

31. 3-hydroxyacyl-CoA dehydrogenase (2-Methylacetoacetyl-CoA), EC 1.1.1.178, 1.1.1.35
   (2S,3S)-3-hydroxy-2-methylbutanoyl-CoA(4-) + NAD+ <=> 2-methylacetoacetyl-CoA(4-) + H+ + NADH  (cytosol)
   Genes: Photobacterium_phosphoreum_S17_bc13__testmultiplegenomes.RAST.CDS.2814 or Photobacterium_phosphoreum_S17_bc13__testmultiplegenomes.RAST.CDS.2002

32. Fatty-Acid- Coenzyme A Ligase (Tetradecanoate)
   ATP + CoA + tetradecanoate (n-C14:0) => AMP + Diphosphate + Tetradecanoyl-CoA (n-C14:0CoA)  (cytosol)
   Genes: Photobacterium_phosphoreum_S17_bc13__testmultiplegenomes.RAST.CDS.2381 or Photobacterium_phosphoreum_S17_bc13__testmultiplegenomes.RAST.CDS.3107 or Photobacterium_phosphoreum_S17_bc13__testmultiplegenomes.RAST.CDS.2946

33. C160 Fatty Acid Activation
   ATP + CoA + Hexadecanoate (n-C16:0) => AMP + Palmitoyl-CoA (n-C16:0CoA) + Diphosphate  (cytosol)
   Genes: Photobacterium_phosphoreum_S17_bc13__testmultiplegenomes.RAST.CDS.2946 or Photobacterium_phosphoreum_S17_bc13__testmultiplegenomes.RAST.CDS.2381 or Photobacterium_phosphoreum_S17_bc13__testmultiplegenomes.RAST.CDS.3107

34. Fatty-Acid- Coenzyme A Ligase (Hexadecenoate)
   ATP + CoA + Hexadecenoate (n-C16:1) <=> AMP + Hexadecenoyl-CoA (n-C16:1CoA) + Diphosphate  (cytosol)
   Genes: Photobacterium_phosphoreum_S17_bc13__testmultiplegenomes.RAST.CDS.2946 or Photobacterium_phosphoreum_S17_bc13__testmultiplegenomes.RAST.CDS.2381 or Photobacterium_phosphoreum_S17_bc13__testmultiplegenomes.RAST.CDS.3107

35. C180 Fatty Acid Activation
   ATP + CoA + octadecanoate (n-C18:0) => AMP + Diphosphate + Stearoyl-CoA (n-C18:0CoA)  (cytosol)
   Genes: Photobacterium_phosphoreum_S17_bc13__testmultiplegenomes.RAST.CDS.2381 or Photobacterium_phosphoreum_S17_bc13__testmultiplegenomes.RAST.CDS.3107 or Photobacterium_phosphoreum_S17_bc13__testmultiplegenomes.RAST.CDS.2946

36. C181 Fatty Acid Activation
   ATP + CoA + octadecenoate (n-C18:1) => AMP + Octadecenoyl-CoA (n-C18:1CoA) + Diphosphate  (cytosol)
   Genes: Photobacterium_phosphoreum_S17_bc13__testmultiplegenomes.RAST.CDS.2946 or Photobacterium_phosphoreum_S17_bc13__testmultiplegenomes.RAST.CDS.2381 or Photobacterium_phosphoreum_S17_bc13__testmultiplegenomes.RAST.CDS.3107

37. fatty-acid--CoA ligase (ANTEISO15)
   ATP + CoA + Fatty acid (Anteiso-C15:0) <=> fa4coa,Anteiso-C15:0 CoA Anteisopentadecanoyl-CoA + AMP + Diphosphate  (cytosol)
   Genes: Photobacterium_phosphoreum_S17_bc13__testmultiplegenomes.RAST.CDS.3107 or Photobacterium_phosphoreum_S17_bc13__testmultiplegenomes.RAST.CDS.2381 or Photobacterium_phosphoreum_S17_bc13__testmultiplegenomes.RAST.CDS.2946

38. fatty-acid--CoA ligase (ANTEISO17)
   ATP + CoA + Fatty acid (Anteiso-C17:0) <=> fa12coa,Anteiso-C17:0 CoA Anteisoheptadecanoyl-CoA + AMP + Diphosphate  (cytosol)
   Genes: Photobacterium_phosphoreum_S17_bc13__testmultiplegenomes.RAST.CDS.2946 or Photobacterium_phosphoreum_S17_bc13__testmultiplegenomes.RAST.CDS.2381 or Photobacterium_phosphoreum_S17_bc13__testmultiplegenomes.RAST.CDS.3107

39. fatty-acid--CoA ligase (ISO14)
   ATP + CoA + Fatty acid (Iso-C14:0) <=> AMP + fa1coa,Iso-C14:0 CoA Isotetradecanoyl-CoA + Diphosphate  (cytosol)
   Genes: Photobacterium_phosphoreum_S17_bc13__testmultiplegenomes.RAST.CDS.2946 or Photobacterium_phosphoreum_S17_bc13__testmultiplegenomes.RAST.CDS.3107 or Photobacterium_phosphoreum_S17_bc13__testmultiplegenomes.RAST.CDS.2381

40. fatty-acid--CoA ligase (ISO15)
   ATP + CoA + Fatty acid (Iso-C15:0) <=> AMP + fa3coa,Iso-C15:0 CoA Isopentadecanoyl-CoA + Diphosphate  (cytosol)
   Genes: Photobacterium_phosphoreum_S17_bc13__testmultiplegenomes.RAST.CDS.2946 or Photobacterium_phosphoreum_S17_bc13__testmultiplegenomes.RAST.CDS.2381 or Photobacterium_phosphoreum_S17_bc13__testmultiplegenomes.RAST.CDS.3107

41. fatty-acid--CoA ligase (ISO16)
   ATP + CoA + Fatty acid (iso-C16:0) <=> AMP + fa6coa,Iso-C16:0 CoA Isohexadecanoyl-CoA + Diphosphate  (cytosol)
   Genes: Photobacterium_phosphoreum_S17_bc13__testmultiplegenomes.RAST.CDS.2381 or Photobacterium_phosphoreum_S17_bc13__testmultiplegenomes.RAST.CDS.3107 or Photobacterium_phosphoreum_S17_bc13__testmultiplegenomes.RAST.CDS.2946

42. fatty-acid--CoA ligase (ISO17)
   ATP + CoA + Fatty acid (Iso-C17:0) <=> AMP + fa11coa, Iso-C17:0 CoA Isoheptadecanoyl-CoA + Diphosphate  (cytosol)
   Genes: Photobacterium_phosphoreum_S17_bc13__testmultiplegenomes.RAST.CDS.3107 or Photobacterium_phosphoreum_S17_bc13__testmultiplegenomes.RAST.CDS.2381 or Photobacterium_phosphoreum_S17_bc13__testmultiplegenomes.RAST.CDS.2946

43. 3-hydroxyacyl-CoA dehydrogenase (acetoacetyl-CoA), EC 1.1.1.35
   Acetoacetyl-CoA + H+ + NADH <=> (S)-3-hydroxybutanoyl-CoA(4-) + NAD+  (cytosol)
   Genes: (Photobacterium_phosphoreum_S17_bc13__testmultiplegenomes.RAST.CDS.2002 or Photobacterium_phosphoreum_S17_bc13__testmultiplegenomes.RAST.CDS.2814) or (Photobacterium_phosphoreum_S17_bc13__testmultiplegenomes.RAST.CDS.2002 or Photobacterium_phosphoreum_S17_bc13__testmultiplegenomes.RAST.CDS.2814)

44. 3-hydroxyacyl-CoA dehydratase (3-hydroxybutanoyl-CoA), EC 4.2.1.150, 4.2.1.17, 4.2.1.55
   (S)-3-hydroxybutanoyl-CoA(4-) <=> crotonoyl-CoA(4-) + H2O  (cytosol)
   Genes: Photobacterium_phosphoreum_S17_bc13__testmultiplegenomes.RAST.CDS.2814 or Photobacterium_phosphoreum_S17_bc13__testmultiplegenomes.RAST.CDS.2002

45. 3-hydroxyacyl-CoA dehydrogenase (3-oxohexanoyl-CoA), EC 1.1.1.211, 1.1.1.35
   3-Oxohexanoyl-CoA + H+ + NADH <=> (S)-3-Hydroxyhexanoyl-CoA + NAD+  (cytosol)
   Genes: Photobacterium_phosphoreum_S17_bc13__testmultiplegenomes.RAST.CDS.2002 or Photobacterium_phosphoreum_S17_bc13__testmultiplegenomes.RAST.CDS.2814

46. 3-hydroxyadipyl-CoA dehydrogenase (NADH), EC 1.1.1.157, 1.1.1.35
   (3S)-3-Hydroxyadipyl-CoA + NAD+ => H+ + NADH + 3-Oxoadipyl-CoA  (cytosol)
   Genes: Photobacterium_phosphoreum_S17_bc13__testmultiplegenomes.RAST.CDS.2814 or Photobacterium_phosphoreum_S17_bc13__testmultiplegenomes.RAST.CDS.2002

47. beta-ketoacyl-ACP synthase, EC 2.3.1.-, 2.3.1.179, 2.3.1.180
   Acetyl-ACP + H+ + Malonyl-[acyl-carrier protein] => acyl carrier protein + Acetoacetyl-ACP + CO2  (cytosol)
   Genes: Photobacterium_phosphoreum_S17_bc13__testmultiplegenomes.RAST.CDS.1238 or (Photobacterium_phosphoreum_S17_bc13__testmultiplegenomes.RAST.CDS.3203 or Photobacterium_phosphoreum_S17_bc13__testmultiplegenomes.RAST.CDS.3204) or (Photobacterium_phosphoreum_S17_bc13__testmultiplegenomes.RAST.CDS.1042 or Photobacterium_phosphoreum_S17_bc13__testmultiplegenomes.RAST.CDS.3700) or Photobacterium_phosphoreum_S17_bc13__testmultiplegenomes.RAST.CDS.3200 or Photobacterium_phosphoreum_S17_bc13__testmultiplegenomes.RAST.CDS.3186

48. acyl-[acyl-carrier-protein] synthetase  (n-C14:1), EC 6.2.1.20
   acyl carrier protein + ATP + tetradecenoate (n-C14:1) => AMP + Diphosphate + cis-tetradec-7-enoyl-[acyl-carrier protein] (n-C14:1)  (cytosol)
   Genes: Photobacterium_phosphoreum_S17_bc13__testmultiplegenomes.RAST.CDS.3189 or Photobacterium_phosphoreum_S17_bc13__testmultiplegenomes.RAST.CDS.1043 or Photobacterium_phosphoreum_S17_bc13__testmultiplegenomes.RAST.CDS.3188

49. acyl-[acyl-carrier-protein] synthetase  (n-C16:0), EC 6.2.1.20
   acyl carrier protein + ATP + Hexadecanoate (n-C16:0) => AMP + Palmitoyl-ACP (n-C16:0ACP) + Diphosphate  (cytosol)
   Genes: Photobacterium_phosphoreum_S17_bc13__testmultiplegenomes.RAST.CDS.1198 or Photobacterium_phosphoreum_S17_bc13__testmultiplegenomes.RAST.CDS.4167

50. 3-oxoacyl-[acyl-carrier-protein] synthase (n-C18:0), EC 2.3.1.41
   H+ + Malonyl-[acyl-carrier protein] + Palmitoyl-ACP (n-C16:0ACP) => 3-Oxooctadecanoyl-[acyl-carrier protein] + acyl carrier protein + CO2  (cytosol)
   Genes: Photobacterium_phosphoreum_S17_bc13__testmultiplegenomes.RAST.CDS.1238 or (Photobacterium_phosphoreum_S17_bc13__testmultiplegenomes.RAST.CDS.1042 or Photobacterium_phosphoreum_S17_bc13__testmultiplegenomes.RAST.CDS.3700) or Photobacterium_phosphoreum_S17_bc13__testmultiplegenomes.RAST.CDS.3200 or Photobacterium_phosphoreum_S17_bc13__testmultiplegenomes.RAST.CDS.3186

51. 3-oxoacyl-[acyl-carrier-protein] reductase (n-C18:0), EC 1.1.1.100
   3-Oxooctadecanoyl-[acyl-carrier protein] + H+ + NADPH <=> (R)-3-Hydroxyoctadecanoyl-[acyl-carrier protein] + NADP+  (cytosol)
   Genes: Photobacterium_phosphoreum_S17_bc13__testmultiplegenomes.RAST.CDS.1044

52. 3-hydroxyacyl-[acyl-carrier-protein] dehydratase (n-C18:0), EC 2.3.1.-, 4.2.1.-, 4.2.1.61
   (R)-3-Hydroxyoctadecanoyl-[acyl-carrier protein] => H2O + trans-octadec-2-enoyl-[acyl-carrier protein]  (cytosol)
   Genes: Photobacterium_phosphoreum_S17_bc13__testmultiplegenomes.RAST.CDS.1441

53. acyl-[acyl-carrier-protein] synthetase  (n-C16:1)
   acyl carrier protein + ATP + Hexadecenoate (n-C16:1) => AMP + cis-hexadec-9-enoyl-[acyl-carrier protein] (n-C16:1) + Diphosphate  (cytosol)
   Genes: (Photobacterium_phosphoreum_S17_bc13__testmultiplegenomes.RAST.CDS.4167 or Photobacterium_phosphoreum_S17_bc13__testmultiplegenomes.RAST.CDS.1198) or (Photobacterium_phosphoreum_S17_bc13__testmultiplegenomes.RAST.CDS.3188 or Photobacterium_phosphoreum_S17_bc13__testmultiplegenomes.RAST.CDS.1043 or Photobacterium_phosphoreum_S17_bc13__testmultiplegenomes.RAST.CDS.3189)

54. acyl-[acyl-carrier-protein] synthetase  (n-C12:0), EC 6.2.1.
   acyl carrier protein + ATP + laurate => AMP + Dodecanoyl-ACP (n-C12:0ACP) + Diphosphate  (cytosol)
   Genes: (Photobacterium_phosphoreum_S17_bc13__testmultiplegenomes.RAST.CDS.3189 or Photobacterium_phosphoreum_S17_bc13__testmultiplegenomes.RAST.CDS.1043 or Photobacterium_phosphoreum_S17_bc13__testmultiplegenomes.RAST.CDS.3188) or (Photobacterium_phosphoreum_S17_bc13__testmultiplegenomes.RAST.CDS.1198 or Photobacterium_phosphoreum_S17_bc13__testmultiplegenomes.RAST.CDS.4167)

55. 3-oxoacyl-[acyl-carrier-protein] synthase (n-C14:0), EC 2.3.1.86
   Dodecanoyl-ACP (n-C12:0ACP) + H+ + Malonyl-[acyl-carrier protein] => 3-Oxotetradecanoyl-[acyl-carrier protein] + acyl carrier protein + CO2  (cytosol)
   Genes: Photobacterium_phosphoreum_S17_bc13__testmultiplegenomes.RAST.CDS.1238 or (Photobacterium_phosphoreum_S17_bc13__testmultiplegenomes.RAST.CDS.1042 or Photobacterium_phosphoreum_S17_bc13__testmultiplegenomes.RAST.CDS.3700) or Photobacterium_phosphoreum_S17_bc13__testmultiplegenomes.RAST.CDS.3200 or Photobacterium_phosphoreum_S17_bc13__testmultiplegenomes.RAST.CDS.3186

56. 3-oxoacyl-[acyl-carrier-protein] reductase (n-C14:0), EC 1.1.1.100, 2.3.1.-, 2.3.1.85
   3-Oxotetradecanoyl-[acyl-carrier protein] + H+ + NADPH <=> (R)-3-Hydroxytetradecanoyl-[acyl-carrier protein] + NADP+  (cytosol)
   Genes: Photobacterium_phosphoreum_S17_bc13__testmultiplegenomes.RAST.CDS.1044

57. 3-hydroxyacyl-[acyl-carrier-protein] dehydratase (n-C14:0), EC 2.3.1.-, 2.3.1.85, 2.3.1.86
   (R)-3-Hydroxytetradecanoyl-[acyl-carrier protein] => H2O + trans-Tetradec-2-enoyl-[acyl-carrier protein]  (cytosol)
   Genes: Photobacterium_phosphoreum_S17_bc13__testmultiplegenomes.RAST.CDS.505

58. enoyl-[acyl-carrier-protein] reductase (NADH) (n-C14:0), EC 2.3.1.-
   H+ + NADH + trans-Tetradec-2-enoyl-[acyl-carrier protein] => Myristoyl-ACP (n-C14:0ACP) + NAD+  (cytosol)
   Genes: Photobacterium_phosphoreum_S17_bc13__testmultiplegenomes.RAST.CDS.29

59. 3-oxoacyl-[acyl-carrier-protein] synthase (n-C16:0), EC 2.3.1.86
   H+ + Malonyl-[acyl-carrier protein] + Myristoyl-ACP (n-C14:0ACP) => 3-Oxohexadecanoyl-[acyl-carrier protein] + acyl carrier protein + CO2  (cytosol)
   Genes: Photobacterium_phosphoreum_S17_bc13__testmultiplegenomes.RAST.CDS.1238 or (Photobacterium_phosphoreum_S17_bc13__testmultiplegenomes.RAST.CDS.3203 or Photobacterium_phosphoreum_S17_bc13__testmultiplegenomes.RAST.CDS.3204) or (Photobacterium_phosphoreum_S17_bc13__testmultiplegenomes.RAST.CDS.1042 or Photobacterium_phosphoreum_S17_bc13__testmultiplegenomes.RAST.CDS.3700) or Photobacterium_phosphoreum_S17_bc13__testmultiplegenomes.RAST.CDS.3200 or Photobacterium_phosphoreum_S17_bc13__testmultiplegenomes.RAST.CDS.3186

60. 3-oxoacyl-[acyl-carrier-protein] reductase (n-C16:0), EC 1.1.1.100, 2.3.1.-, 2.3.1.85
   3-Oxohexadecanoyl-[acyl-carrier protein] + H+ + NADPH <=> R-3-hydroxypalmitoyl-[acyl-carrier protein] + NADP+  (cytosol)
   Genes: Photobacterium_phosphoreum_S17_bc13__testmultiplegenomes.RAST.CDS.3202 or Photobacterium_phosphoreum_S17_bc13__testmultiplegenomes.RAST.CDS.1044

61. 3-hydroxyacyl-[acyl-carrier-protein] dehydratase (n-C16:0), EC 2.3.1.-, 2.3.1.85, 2.3.1.86
   R-3-hydroxypalmitoyl-[acyl-carrier protein] => H2O + trans-Hexadec-2-enoyl-[acyl-carrier protein]  (cytosol)
   Genes: Photobacterium_phosphoreum_S17_bc13__testmultiplegenomes.RAST.CDS.1441 or Photobacterium_phosphoreum_S17_bc13__testmultiplegenomes.RAST.CDS.505

62. enoyl-[acyl-carrier-protein] reductase (NADH) (n-C16:0), EC 1.3.1.9
   H+ + NADH + trans-Hexadec-2-enoyl-[acyl-carrier protein] => NAD+ + Palmitoyl-ACP (n-C16:0ACP)  (cytosol)
   Genes: Photobacterium_phosphoreum_S17_bc13__testmultiplegenomes.RAST.CDS.29

63. acyl-[acyl-carrier-protein] synthetase  (n-C10:0), EC 6.2.1.20
   acyl carrier protein + ATP + Decanoate (n-C10:0) => AMP + Decanoyl-ACP (n-C10:0ACP) + Diphosphate  (cytosol)
   Genes: (Photobacterium_phosphoreum_S17_bc13__testmultiplegenomes.RAST.CDS.1198 or Photobacterium_phosphoreum_S17_bc13__testmultiplegenomes.RAST.CDS.4167) or (Photobacterium_phosphoreum_S17_bc13__testmultiplegenomes.RAST.CDS.3189 or Photobacterium_phosphoreum_S17_bc13__testmultiplegenomes.RAST.CDS.1043 or Photobacterium_phosphoreum_S17_bc13__testmultiplegenomes.RAST.CDS.3188)

64. 3-oxoacyl-[acyl-carrier-protein] synthase (n-C12:0), EC 2.3.1.86
   Decanoyl-ACP (n-C10:0ACP) + H+ + Malonyl-[acyl-carrier protein] => 3-Oxododecanoyl-[acyl-carrier protein] + acyl carrier protein + CO2  (cytosol)
   Genes: Photobacterium_phosphoreum_S17_bc13__testmultiplegenomes.RAST.CDS.1238 or (Photobacterium_phosphoreum_S17_bc13__testmultiplegenomes.RAST.CDS.3700 or Photobacterium_phosphoreum_S17_bc13__testmultiplegenomes.RAST.CDS.1042) or Photobacterium_phosphoreum_S17_bc13__testmultiplegenomes.RAST.CDS.3200 or Photobacterium_phosphoreum_S17_bc13__testmultiplegenomes.RAST.CDS.3186

65. 3-oxoacyl-[acyl-carrier-protein] reductase (n-C12:0), EC 1.1.1.100, 2.3.1.-, 2.3.1.85
   3-Oxododecanoyl-[acyl-carrier protein] + H+ + NADPH <=> (R)-3-Hydroxydodecanoyl-[acyl-carrier protein] + NADP+  (cytosol)
   Genes: Photobacterium_phosphoreum_S17_bc13__testmultiplegenomes.RAST.CDS.1044

66. 3-hydroxyacyl-[acyl-carrier-protein] dehydratase (n-C12:0), EC 2.3.1.-, 2.3.1.85, 2.3.1.86
   (R)-3-Hydroxydodecanoyl-[acyl-carrier protein] => H2O + trans-Dodec-2-enoyl-[acyl-carrier protein]  (cytosol)
   Genes: Photobacterium_phosphoreum_S17_bc13__testmultiplegenomes.RAST.CDS.1441 or Photobacterium_phosphoreum_S17_bc13__testmultiplegenomes.RAST.CDS.505

67. enoyl-[acyl-carrier-protein] reductase (NADH) (n-C12:0), EC 2.3.1.-
   H+ + NADH + trans-Dodec-2-enoyl-[acyl-carrier protein] => Dodecanoyl-ACP (n-C12:0ACP) + NAD+  (cytosol)
   Genes: Photobacterium_phosphoreum_S17_bc13__testmultiplegenomes.RAST.CDS.29

68. acyl-[acyl-carrier-protein] synthetase  (n-C8:0), EC 6.2.1.
   acyl carrier protein + ATP + octanoate (n-C8:0) => AMP + Octanoyl-ACP (n-C8:0ACP) + Diphosphate  (cytosol)
   Genes: Photobacterium_phosphoreum_S17_bc13__testmultiplegenomes.RAST.CDS.4167 or Photobacterium_phosphoreum_S17_bc13__testmultiplegenomes.RAST.CDS.1198

69. 3-oxoacyl-[acyl-carrier-protein] synthase (n-C10:0), EC 2.3.1.86
   H+ + Malonyl-[acyl-carrier protein] + Octanoyl-ACP (n-C8:0ACP) => 3-Oxodecanoyl-[acyl-carrier protein] + acyl carrier protein + CO2  (cytosol)
   Genes: Photobacterium_phosphoreum_S17_bc13__testmultiplegenomes.RAST.CDS.1238 or (Photobacterium_phosphoreum_S17_bc13__testmultiplegenomes.RAST.CDS.1042 or Photobacterium_phosphoreum_S17_bc13__testmultiplegenomes.RAST.CDS.3700) or Photobacterium_phosphoreum_S17_bc13__testmultiplegenomes.RAST.CDS.3200 or Photobacterium_phosphoreum_S17_bc13__testmultiplegenomes.RAST.CDS.3186

70. 3-oxoacyl-[acyl-carrier-protein] reductase (n-C10:0), EC 1.1.1.100, 2.3.1.-, 2.3.1.85
   3-Oxodecanoyl-[acyl-carrier protein] + H+ + NADPH <=> (R)-3-Hydroxydecanoyl-[acyl-carrier protein] + NADP+  (cytosol)
   Genes: Photobacterium_phosphoreum_S17_bc13__testmultiplegenomes.RAST.CDS.3202 or Photobacterium_phosphoreum_S17_bc13__testmultiplegenomes.RAST.CDS.1044

71. 3-hydroxyacyl-[acyl-carrier-protein] dehydratase (n-C10:0), EC 2.3.1.-, 2.3.1.85, 2.3.1.86
   (R)-3-Hydroxydecanoyl-[acyl-carrier protein] => H2O + trans-Dec-2-enoyl-[acyl-carrier protein]  (cytosol)
   Genes: Photobacterium_phosphoreum_S17_bc13__testmultiplegenomes.RAST.CDS.505

72. enoyl-[acyl-carrier-protein] reductase (NADH) (n-C10:0), EC 2.3.1.-
   H+ + NADH + trans-Dec-2-enoyl-[acyl-carrier protein] => Decanoyl-ACP (n-C10:0ACP) + NAD+  (cytosol)
   Genes: Photobacterium_phosphoreum_S17_bc13__testmultiplegenomes.RAST.CDS.29

73. 3-oxoacyl-[acyl-carrier-protein] reductase (n-C4:0), EC 1.1.1.100
   Acetoacetyl-ACP + H+ + NADPH <=> (3R)-3-Hydroxyacyl-[acyl-carrier protein] + NADP+  (cytosol)
   Genes: Photobacterium_phosphoreum_S17_bc13__testmultiplegenomes.RAST.CDS.3202 or Photobacterium_phosphoreum_S17_bc13__testmultiplegenomes.RAST.CDS.1044

74. 3-hydroxyacyl-[acyl-carrier-protein] dehydratase (n-C4:0), EC 4.2.1.58
   (3R)-3-Hydroxyacyl-[acyl-carrier protein] => But-2-enoyl-[acyl-carrier protein] + H2O  (cytosol)
   Genes: Photobacterium_phosphoreum_S17_bc13__testmultiplegenomes.RAST.CDS.505

75. enoyl-[acyl-carrier-protein] reductase (NADH) (n-C4:0), EC 2.3.1.-
   But-2-enoyl-[acyl-carrier protein] + H+ + NADH => Butyryl-ACP (n-C4:0ACP) + NAD+  (cytosol)
   Genes: Photobacterium_phosphoreum_S17_bc13__testmultiplegenomes.RAST.CDS.29

76. 3-oxoacyl-[acyl-carrier-protein] synthase (n-C6:0), EC 2.3.1.86
   Butyryl-ACP (n-C4:0ACP) + H+ + Malonyl-[acyl-carrier protein] => 3-Oxohexanoyl-[acyl-carrier protein] + acyl carrier protein + CO2  (cytosol)
   Genes: Photobacterium_phosphoreum_S17_bc13__testmultiplegenomes.RAST.CDS.1238 or (Photobacterium_phosphoreum_S17_bc13__testmultiplegenomes.RAST.CDS.3203 or Photobacterium_phosphoreum_S17_bc13__testmultiplegenomes.RAST.CDS.3204) or (Photobacterium_phosphoreum_S17_bc13__testmultiplegenomes.RAST.CDS.1042 or Photobacterium_phosphoreum_S17_bc13__testmultiplegenomes.RAST.CDS.3700) or Photobacterium_phosphoreum_S17_bc13__testmultiplegenomes.RAST.CDS.3200 or Photobacterium_phosphoreum_S17_bc13__testmultiplegenomes.RAST.CDS.3186

77. 3-oxoacyl-[acyl-carrier-protein] reductase (n-C6:0), EC 1.1.1.100, 2.3.1.-, 2.3.1.85
   3-Oxohexanoyl-[acyl-carrier protein] + H+ + NADPH <=> (R)-3-Hydroxyhexanoyl-[acyl-carrier protein] + NADP+  (cytosol)
   Genes: Photobacterium_phosphoreum_S17_bc13__testmultiplegenomes.RAST.CDS.3202 or Photobacterium_phosphoreum_S17_bc13__testmultiplegenomes.RAST.CDS.1044

78. 3-hydroxyacyl-[acyl-carrier-protein] dehydratase (n-C6:0), EC 2.3.1.-, 2.3.1.85, 2.3.1.86
   (R)-3-Hydroxyhexanoyl-[acyl-carrier protein] => H2O + trans-Hex-2-enoyl-[acyl-carrier protein]  (cytosol)
   Genes: Photobacterium_phosphoreum_S17_bc13__testmultiplegenomes.RAST.CDS.1441 or Photobacterium_phosphoreum_S17_bc13__testmultiplegenomes.RAST.CDS.505

79. enoyl-[acyl-carrier-protein] reductase (NADH) (n-C6:0), EC 2.3.1.-
   H+ + NADH + trans-Hex-2-enoyl-[acyl-carrier protein] => Hexanoyl-ACP (n-C6:0ACP) + NAD+  (cytosol)
   Genes: Photobacterium_phosphoreum_S17_bc13__testmultiplegenomes.RAST.CDS.29

80. 3-oxoacyl-[acyl-carrier-protein] synthase (n-C8:0), EC 2.3.1.86
   H+ + Hexanoyl-ACP (n-C6:0ACP) + Malonyl-[acyl-carrier protein] => 3-Oxooctanoyl-[acyl-carrier protein] + acyl carrier protein + CO2  (cytosol)
   Genes: Photobacterium_phosphoreum_S17_bc13__testmultiplegenomes.RAST.CDS.1238 or (Photobacterium_phosphoreum_S17_bc13__testmultiplegenomes.RAST.CDS.3203 or Photobacterium_phosphoreum_S17_bc13__testmultiplegenomes.RAST.CDS.3204) or (Photobacterium_phosphoreum_S17_bc13__testmultiplegenomes.RAST.CDS.1042 or Photobacterium_phosphoreum_S17_bc13__testmultiplegenomes.RAST.CDS.3700) or Photobacterium_phosphoreum_S17_bc13__testmultiplegenomes.RAST.CDS.3200 or Photobacterium_phosphoreum_S17_bc13__testmultiplegenomes.RAST.CDS.3186

81. 3-oxoacyl-[acyl-carrier-protein] reductase (n-C8:0), EC 1.1.1.100, 2.3.1.-, 2.3.1.85
   3-Oxooctanoyl-[acyl-carrier protein] + H+ + NADPH <=> (R)-3-Hydroxyoctanoyl-[acyl-carrier protein] + NADP+  (cytosol)
   Genes: Photobacterium_phosphoreum_S17_bc13__testmultiplegenomes.RAST.CDS.3202 or Photobacterium_phosphoreum_S17_bc13__testmultiplegenomes.RAST.CDS.1044

82. 3-hydroxyacyl-[acyl-carrier-protein] dehydratase (n-C8:0), EC 2.3.1.-, 2.3.1.85, 2.3.1.86
   (R)-3-Hydroxyoctanoyl-[acyl-carrier protein] => H2O + trans-Oct-2-enoyl-[acyl-carrier protein]  (cytosol)
   Genes: Photobacterium_phosphoreum_S17_bc13__testmultiplegenomes.RAST.CDS.1441 or Photobacterium_phosphoreum_S17_bc13__testmultiplegenomes.RAST.CDS.505

83. enoyl-[acyl-carrier-protein] reductase (NADH) (n-C8:0), EC 2.3.1.-
   H+ + NADH + trans-Oct-2-enoyl-[acyl-carrier protein] => NAD+ + Octanoyl-ACP (n-C8:0ACP)  (cytosol)
   Genes: Photobacterium_phosphoreum_S17_bc13__testmultiplegenomes.RAST.CDS.29